Transport reactions in the metabolic network rhea_MONBE of Monosiga brevicollis (Choanoflagellate)

- GMP [generic compartment 1] + GDP-beta-L-fucose [generic compartment 2] <=> GMP [generic compartment 2] + GDP-beta-L-fucose [generic compartment 1]. Genes: 18313
